UDP-alpha-D-xylose biosynthesis in Sphingomonas mucosissima

Class: Nucleotide-sugar biosynthesis. Proteins placed by automatic annotation (unreviewed entries).

Other members. Genes: SPMU_19170 (A0A245ZMF6)
